Organism: Populus trichocarpa
Source: MapMan bin assignment (PLAZA 5.0)

Biosynthesis (8):
LOC112324535, LOC18100052, LOC7464892, LOC7469664, LOC7470771, LOC7472630, LOC7488923, LOC7494027

Modification and degradation (74):
- LOC18094671 (pectinesterase 1)
- LOC7461977 (probable pectinesterase 68)
- LOC18100262 (pectinesterase/pectinesterase inhibitor PPE8B)
- LOC18100265 (pectinesterase 3)
- LOC7473014 (pectinesterase)
- LOC18111197 (pectinesterase)
- Potri.003G002800
- LOC7482190 (probable pectinesterase/pectinesterase inhibitor 33)
- LOC18098573 (probable pectinesterase 55)
- LOC7485900 (probable pectinesterase 67)
- LOC7486688 (pectinesterase)
- LOC7468487 (probable pectinesterase/pectinesterase inhibitor 35)
- LOC7469496 (probable pectinesterase/pectinesterase inhibitor 25)
- LOC7494578 (pectinesterase 31)
- LOC18110050 (pectinesterase)
- LOC7476660 (pectinesterase)
- LOC7455411 (probable pectinesterase 53)
- LOC18100578 (pectinesterase PPME1)
- LOC18107806 (pectinesterase)
- LOC7476661 (putative pectinesterase/pectinesterase inhibitor 45)
- LOC7486096 (probable pectinesterase/pectinesterase inhibitor 51)
- LOC18098640 (probable pectinesterase/pectinesterase inhibitor 21)
- LOC7476745 (probable pectinesterase/pectinesterase inhibitor 33)
- LOC7485233 (pectinesterase PPME1)
- LOC7495241 (probable pectinesterase/pectinesterase inhibitor 7)
- LOC7453960 (pectinesterase 2)
- LOC7478925 (putative pectinesterase/pectinesterase inhibitor 22)
- LOC7461226 (putative pectinesterase 11)
- LOC7476742 (pectinesterase)
- LOC7495526 (probable pectinesterase 53)
- LOC7486854 (probable pectinesterase/pectinesterase inhibitor 25)
- LOC7476744 (probable pectinesterase/pectinesterase inhibitor 17)
- LOC7453748 (pectinesterase 2)
- LOC7471605 (pectinesterase 3)
- LOC7469497 (putative pectinesterase/pectinesterase inhibitor 24)
- LOC7478894 (putative pectinesterase 52)
- LOC18100263 (probable pectinesterase/pectinesterase inhibitor 12)
- LOC7488887 (pectinesterase 2)
- LOC18100268 (pectinesterase)
- LOC7486855 (putative pectinesterase/pectinesterase inhibitor 24)
- LOC7475195 (probable pectinesterase/pectinesterase inhibitor 34)
- Potri.017G087300
- LOC7484361 (pectinesterase PPME1)
- LOC7471606 (pectinesterase)
- LOC18100688 (pectinesterase)
- LOC18100112 (probable pectinesterase 15)
- LOC18103429 (pectinesterase)
- LOC7496396 (probable pectinesterase/pectinesterase inhibitor 34)
- LOC18107673 (probable pectinesterase 53)
- LOC7453961 (probable pectinesterase/pectinesterase inhibitor 36)
- LOC7475290 (pectinesterase)
- LOC7484363 (pectinesterase PPME1)
- LOC7453717 (probable pectinesterase 8)
- LOC127904088 (pectinesterase PPME1-like)
- LOC112323596 (pectinesterase PPME1)
- Potri.006G256700
- LOC18094669 (pectinesterase)
- LOC7485431 (pectinesterase)
- LOC18100264 (putative pectinesterase/pectinesterase inhibitor 45)
- LOC7496670 (putative pectinesterase/pectinesterase inhibitor 28)
- LOC7456677 (putative pectinesterase 63)
- LOC7480780 (pectinesterase)
- LOC18097453 (probable pectinesterase 55)
- LOC7478927 (probable pectinesterase/pectinesterase inhibitor 21)
- LOC7461286 (probable pectinesterase 29)
- LOC18098639 (pectinesterase-like)
- LOC7478125 (pectinesterase)
- LOC7487796 (probable pectinesterase/pectinesterase inhibitor 7)
- LOC127904087 (pectinesterase PPME1-like)
- LOC7479130 (probable pectinesterase/pectinesterase inhibitor 51)
- LOC7487797 (pectinesterase)
- LOC18100287 (putative pectinesterase 63)
- LOC112324147 (pectinesterase QRT1)
- LOC18098638 (putative pectinesterase/pectinesterase inhibitor 22)

MapMan bin: Cell wall organisation > pectin > homogalacturonan
Identifier: 21.3.1
Parent bin: Cell wall organisation > pectin
Child terms with annotated genes: Cell wall organisation > pectin > homogalacturonan > biosynthesis (8); Cell wall organisation > pectin > homogalacturonan > modification and degradation (74)
